RNA biosynthesis > transcriptional regulation > transcriptional co-regulator (Pirin)
Schrenkiella parvula, MapMan bin assignment (PLAZA 5.0)

Identifier: 15.5.54
Parent bin: RNA biosynthesis > transcriptional regulation

Genes assigned to this bin (3):
- Sp1g37410
- Sp5g03850
- Sp4g25250
